Hydrogen sulfide biosynthesis in Haloechinothrix aidingensis

Class: Sulfur metabolism. Proteins placed by automatic annotation (unreviewed entries).

Sub-pathway: sulfite from sulfate
Step 1 of 3: sulfate adenylyltransferase (EC 2.7.7.4); adenylyl-sulfate kinase (EC 2.7.1.25). Genes: cysC (H0B56_21900, A0A838AGI3)
  sulfate + ATP + H(+) = adenosine 5'-phosphosulfate + diphosphate [RHEA:18133]
  adenosine 5'-phosphosulfate + ATP = 3'-phosphoadenylyl sulfate + ADP + H(+) [RHEA:24152]
